Organism: Mycolicibacterium grossiae. Proteins placed by automatic annotation (unreviewed entries).

Member: aconitate hydratase (EC 4.2.1.3); 2-methylisocitrate dehydratase (EC 4.2.1.99). Genes: acnA (BEL07_20860, A0A1E8PZU1)
  citrate = D-threo-isocitrate [RHEA:10336]
  (2S,3R)-3-hydroxybutane-1,2,3-tricarboxylate = 2-methyl-cis-aconitate + H2O [RHEA:17941]
Member: 2-methylisocitrate dehydratase (EC 4.2.1.99). Genes: leuC (BEL07_06000, A0A1E8Q9N3)
  (2S,3R)-3-hydroxybutane-1,2,3-tricarboxylate = 2-methyl-cis-aconitate + H2O [RHEA:17941]

Pathway: propanoate degradation (organic acid metabolism) in Mycolicibacterium grossiae.
